Thymidylate biosynthesis in Anaerolinea thermophila UNI-1

Genome GCF_000199675.1 (Chloroflexota); 4 of 7 orthologous groups present.

- Dcd, dCTP deaminase (COG0717; EC 3.5.4.13): ANT_RS05600 (WP_013559542.1, 184 aa)
  dCTP + H2O + H(+) = dUTP + NH4(+)
- Dut, dUTP pyrophosphatase (dUTPase) (COG0756; EC 3.6.1.23): ANT_RS14445 (WP_013561269.1, 144 aa)
  dUTP + H2O = dUMP + diphosphate + H(+)
- ThyX, Thymidylate synthase, FAD-dependent (COG1351; EC 2.1.1.148): ANT_RS01445 (WP_013558722.1, 477 aa)
  dUMP + (6R)-5,10-methylene-5,6,7,8-tetrahydrofolate + NADPH + H(+) = dTMP + (6S)-5,6,7,8-tetrahydrofolate + NADP(+)
- Tmk, Thymidylate kinase (COG0125; EC 2.7.4.9): ANT_RS00845 (WP_013558601.1, 205 aa)
  dTMP + ATP = dTDP + ADP
Not found in this genome: NrdD (COG1328), Dut2 (COG4508), ThyA (COG0207)
